Organism: Secale cereale
Source: MapMan bin assignment (PLAZA 5.0)

Genes assigned to this bin (9):
GWHGASIY006322 GWHGASIY006624 GWHGASIY014940 GWHGASIY019796 GWHGASIY019803 GWHGASIY026599 GWHGASIY031853 GWHGASIY038836 GWHGASIY042566

MapMan bin: Protein modification > phosphorylation > protein serine/threonine phosphatase superfamily > PPM/PP2C Mn/Mg-dependent phosphatase families > clade H phosphatase
Identifier: 18.4.25.2.8
Parent bin: Protein modification > phosphorylation > protein serine/threonine phosphatase superfamily > PPM/PP2C Mn/Mg-dependent phosphatase families
